CDP-diacylglycerol biosynthesis in Bacteroides xylanisolvens

Class: Phospholipid metabolism. Proteins placed by automatic annotation (unreviewed entries).

Sub-pathway: CDP-diacylglycerol from sn-glycerol 3-phosphate
Step 3 of 3: phosphatidate cytidylyltransferase (EC 2.7.7.41). Genes: GA574_23660 (A0A174DMR2), GA574_09290 (A0A1I4T8G3)
  a 1,2-diacyl-sn-glycero-3-phosphate + CTP + H(+) = a CDP-1,2-diacyl-sn-glycerol + diphosphate [RHEA:16229]
